# Ascorbate and aldarate metabolism - Panthera leo (lion)
KEGG pathway plez00053
Organism: Panthera leo (lion) (Eukaryotes > Animals > Mammals > Carnivora)
Genes are placed on KEGG's reference pathway by orthology. The organism may not use every step.
Class: Metabolism > Carbohydrate metabolism

Ascorbate biosynthesis, animals, glucose-1P => ascorbate (module M00129, partly present):
Step 1: D-Glucose 1-phosphate => UDP-glucose. UTP + D-Glucose 1-phosphate <=> Diphosphate + UDP-glucose (R00289, EC 2.7.7.9). Catalysed by UTP--glucose-1-phosphate uridylyltransferase: UGP2 (122216110).
Step 2: UDP-glucose => UDP-glucuronate. UDP-glucose + H2O + 2 NAD+ <=> UDP-glucuronate + 2 NADH + 2 H+ (R00286, EC 1.1.1.22). Catalysed by UDPglucose 6-dehydrogenase: UGDH (122218307).
Step 3: UDP-glucuronate <=> beta-D-Glucuronoside. UDP-glucuronate + ROH <=> UDP + beta-D-Glucuronoside (R01383, EC 2.4.1.17). Catalysed by glucuronosyltransferase: 122217127, 122218179.
Step 4: beta-D-Glucuronoside => D-Glucuronate. H2O + beta-D-Glucuronoside <=> D-Glucuronate + Alcohol (R01478, EC 3.2.1.31). Catalysed by beta-glucuronidase: GUSB (122209901); klotho: KL (122226760).
Step 5: D-Glucuronate <=> L-Gulonate. L-Gulonate + NADP+ <=> D-Glucuronate + NADPH + H+ (R01481, EC 1.1.1.2). Catalysed by alcohol dehydrogenase (NADP+): AKR1A1 (122226923).
Step 6: L-Gulonate <=> L-Gulono-1,4-lactone. Reaction R02933. No gene is listed for this step.
Step 7: L-Gulono-1,4-lactone => Ascorbate. L-Gulono-1,4-lactone + Oxygen <=> L-xylo-Hexulonolactone + Hydrogen peroxide (R03184, EC 1.1.3.8). Catalysed by L-gulonolactone oxidase: 122218367. Then: Ascorbate <=> L-xylo-Hexulonolactone (R00647). Non-enzymatic. Alternatively: L-Gulono-1,4-lactone + Oxygen <=> Ascorbate + Hydrogen peroxide (R10053, EC 1.1.3.8). Catalysed by L-gulonolactone oxidase: 122218367.

Further reactions:
* myo-Inositol => D-Glucuronate. myo-Inositol + Oxygen <=> D-Glucuronate + H2O (R01184, EC 1.13.99.1). Catalysed by inositol oxygenase: MIOX (122223773).
* L-Galactose => L-Galactono-1,4-lactone. L-Galactose + NAD+ <=> L-Galactono-1,4-lactone + NADH + H+ (R07675, EC 1.1.1.122). Catalysed by D-threo-aldose 1-dehydrogenase: HSD17B14 (122208652).
* UDP-glucuronate => D-Glucuronate. UDP-glucuronate + H2O <=> UDP + D-Glucuronate (R08615, EC 2.4.1.17). Catalysed by glucuronosyltransferase: 122217127, 122218179.
* D-Glucuronolactone <=> D-Glucarate. D-Glucuronolactone + NAD+ + 2 H2O <=> D-Glucarate + NADH + H+ (R02957, EC 1.2.1.3). Catalysed by aldehyde dehydrogenase (NAD+): ALDH2 (122204269), ALDH1B1 (122205191), ALDH3A2 (122206227), ALDH16A1 (122207912); aldehyde dehydrogenase family 9 member A1: ALDH9A1 (122211470); aldehyde dehydrogenase family 7 member A1: ALDH7A1 (122217206).
* 2,5-Dioxopentanoate <=> 2-Oxoglutarate. 2,5-Dioxopentanoate + NADP+ + H2O <=> 2-Oxoglutarate + NADPH + H+ (R00264, EC 1.2.1.3). Catalysed by aldehyde dehydrogenase (NAD+): ALDH2, ALDH1B1, ALDH3A2, ALDH16A1.
